EMBL GEMs Burkholderia gladioli ATCC 10248: Exchange and demand reactions
Organism: Burkholderia gladioli ATCC 10248
204 reactions.

Boundary reactions, extracellular space, both ways: D-Glucose; H2O; 2',3'-Cyclic AMP; 2',3'-Cyclic CMP; 2',3'-Cyclic GMP; 2',3'-Cyclic UMP; H+; 2-Phosphoglycolate; 3,4-Dihydroxybenzoate; 3,4-Dihydroxy-trans-cinnamate; L-Leucine; 3 Hydroxyphenylacetic acid; 3-Methylbutanoic acid; 3-Oxoadipate; 4-Hydroxybenzoate; L-Alanine; Chloride; L-Arabinose; 4-Aminobutanoate; Acetoacetate; Acetaldehyde; N-Acetyl-D-glucosamine; Acetate; Choline; Phosphate; R Acetoin; Adenosine; Inosine; Ammonium; Adenine; Acetamide; Agmatine; 2-Oxoglutarate; L-Malate; L-Asparagine; L-Glutamine; Glycine; L-Threonine; L-Arginine; Allantoin; D Arabinose; Fe3+; L-Lysine; Ornithine; L-Aspartate; L-Phenylalanine; Potassium; L-Proline; Cellobiose; Methanol; Butanol; Butanesulfonate; Butanesulfonate; Butyrate (n-C4:0); Benzaldehyde; Benzoate; Calcium; 1,5-Diaminopentane; Choline sulfate; Citrate; Magnesium; Mn2+; Co2+; Zinc; Succinate; Formate; CO2; Core oligosaccharide lipid A; Coniferol; L-Carnitine; Cytosine; Cu2+; Cu+; Cyanate; O2; L-Glutamate; Cytidine; Diacetyl; Deoxyadenosine; Decanoate (n-C10:0); Deoxycytidine; 2-Dehydro-3-deoxy-D-gluconate; Dimethyl sulfide; Dimethyl sulfoxide; Deoxyribose; Deoxyuridine; D-Galacturonate; Ethanolamine; Ethanesulfonate; Ethanesulfonate; Ethanol; H2; Fe2+; Enterochelin; Fe-enterobactin; D-Fructose; L-Fucose; Fumarate; Sn-Glycero-3-phosphocholine; Sn-Glycero-3-phospho-1-inositol; Glycerophosphoserine; D-Galactose; Beta D-Galactose; L-Galactonate; D-Galactonate; D Galactarate; D-Galactarate; Reduced glutathione; D-Glucarate; D-Glucuronate; Beta-1,3/1,4-glucan (Barley, n=6, Glc beta1->3,4 Glc); Beta-1,3/1,4-glucan (Barley, n=4, Glc beta1->3,4 Glc); Glycerol 3-phosphate; Glycine betaine; Glycerol 2-phosphate; (R)-Glycerate; Glycerol; 4-Amino-4-deoxy-L-arabinose modified core oligosaccharide lipid A (G. metallireducens, variant 1); Guanosine; Oxidized glutathione; Hydrogen peroxide; Guanine; Hydrogen sulfide; 3-hydroxycinnamic acid; Hexanesulfonate; L-Histidine; 4-Hydroxyphenylacetate; 3-(3-hydroxy-phenyl)propionate; Hypoxanthine; Taurine; Isobutyrate; Isocitrate; L-Isoleucine; Indole; Myo-Inositol; Isethionic acid; Isethionate; KDO(2)-lipid IV(A); Lactose; L-Cysteate; KDO(2)-lipid (A); L-Lactate; Laminaribiose; D-Malate; Maltopentaose; Melibiose; L-Methionine; Molybdate; Undecaprenyl diphosphate; Methanesulfonate.
Boundary reactions, extracellular space, both ways: Nitrite; Nitrate; Nitric oxide; Uridine; (O16 antigen)x4 core oligosaccharide lipid A; Oxaloacetate; Octanoate (n-C8:0); Orotate; Phenylacetic acid; Phthiocerol dimycocerosate A (Mtb); Propionate (n-C3:0); L-Prolinylglycine; Putrescine; Pyridoxamine; Pyruvate; Quinate; Sulfate; Urate; L-Tryptophan; L-Tyrosine; L-Valine; Raffinose; Ribitol; Spermidine; Urea; D-Ribose; Salmochelin-S4-Fe-III; Salmochelin-S4; Shikimate; Sulfite; Sulfur; Sulfoacetate; Sulfoacetate; Trans 4 Hydroxycinnamate; L-tartrate; Thymidine; Thymine; Toluene; Trehalose; Thiosulfate; Undecaprenyl phosphate; Uracil; Xanthine; Xanthosine; Xylotriose; D-Xylose; Xylobiose.
Boundary reactions, cytosol, leaves the system: 2-Octaprenyl-6-hydroxyphenol; 4-Hydroxy-benzyl alcohol; 5'-deoxyribose; Bis-molybdopterin guanine dinucleotide; Heme O; Lipoate (protein bound); Siroheme.